# Non-homologous end-joining - Eptesicus fuscus (big brown bat)
KEGG pathway efus03450
Organism: Eptesicus fuscus (big brown bat) (Eukaryotes > Animals > Mammals > Chiroptera)
Genes are placed on KEGG's reference pathway by orthology. The organism may not use every step.
Class: Genetic Information Processing > Replication and repair

Genes
* DNTT (103288430): DNA nucleotidylexotransferase [K00977; EC 2.7.7.31]
* POLL (103288494): DNA polymerase lambda [K03512; EC 2.7.7.7, 4.2.99.-]
* POLM (103303607): DNA-directed DNA/RNA polymerase mu isoform X1 [K03513; EC 2.7.7.7]
* FEN1 (103303316): flap endonuclease-1 [K04799; EC 3.1.-.-]
* PRKDC (103287690): DNA-dependent protein kinase catalytic subunit isoform X1 [K06642; EC 2.7.11.1]
* LIG4 (103288236): DNA ligase 4 [K10777; EC 6.5.1.1]
* MRE11 (103292991): double-strand break repair protein MRE11 [K10865]
* RAD50 (103286860): DNA repair protein RAD50 [K10866; EC 3.6.-.-]
* XRCC6 (103288820): ATP-dependent DNA helicase 2 subunit 1 [K10884]
* XRCC5 (103289411): ATP-dependent DNA helicase 2 subunit 2 [K10885]
* XRCC4 (103305242): DNA-repair protein XRCC4 [K10886]
* DCLRE1C (103292621): DNA cross-link repair 1C protein [K10887; EC 3.1.-.-]
* NHEJ1 (103289303): non-homologous end-joining factor 1 [K10980]
